Pathway: Streptomycin biosynthesis - Fulvivirga maritima
KEGG pathway fmm00521
Organism: Fulvivirga maritima (Prokaryotes > Bacteria > Bacteroidota > Fulvivirga)
Projected from a reference pathway through KEGG orthologs, so not all of it need apply to this organism.
Class: Metabolism > Biosynthesis of other secondary metabolites

Streptomycin is an aminocyclitol-aminoglycoside antibiotic produced by Streptomyces griseus. Streptomycin consists of aminocyclitol (streptidine), 6-deoxyhexose (streptose), and N-methyl-L-glucosamine moieties, which are formed by independent biosynthetic pathways. All of the moieties are derived from D-glucose. The streptidine moiety is synthesized via myo-inositol, which is then oxidized at C-1 and transaminated to give scyllo-inosamine. After phosphorylation, the compound is transamidinated by arginine. The same procedure is repeated at the C-3 position. The streptose moiety is made from D-glucose via a dTDP-glucose pathway. The exact biosynthetic route for the N-methyl-L-glucosamine moiety is unknown, though the biosynthetic gene cluster have been proposed.

dTDP-L-Rha biosynthesis, Glc-1P => dTDP-L-Rha (module M00793, complete in this genome)
Step 1: D-Glucose 1-phosphate => dTDP-glucose. dTTP + D-Glucose 1-phosphate <=> Diphosphate + dTDP-glucose (R02328, EC 2.7.7.24). Catalysed by glucose-1-phosphate thymidylyltransferase: LVD15_04750, rfbA (LVD15_05900).
Step 2: dTDP-glucose => dTDP-4-oxo-6-deoxy-D-glucose. dTDP-glucose <=> dTDP-4-oxo-6-deoxy-D-glucose + H2O (R06513, EC 4.2.1.46). Catalysed by dTDP-glucose 4,6-dehydratase: rfbB (LVD15_05895), LVD15_06810.
Step 3: dTDP-4-oxo-6-deoxy-D-glucose <=> dTDP-4-dehydro-beta-L-rhamnose (R06514, EC 5.1.3.13). Catalysed by dTDP-4-dehydrorhamnose 3,5-epimerase: rfbC (LVD15_02410).
Step 4: dTDP-4-dehydro-beta-L-rhamnose => dTDP-L-rhamnose. dTDP-L-rhamnose + NADP+ <=> dTDP-4-dehydro-beta-L-rhamnose + NADPH + H+ (R02777, EC 1.1.1.133). Catalysed by dTDP-4-dehydrorhamnose reductase: LVD15_10955.

Further reactions
* D-Glucose 1-phosphate <=> D-Glucose 6-phosphate (R08639, EC 5.4.2.2). Catalysed by phosphoglucomutase: LVD15_16305.
* 1D-myo-Inositol 3-phosphate => myo-Inositol. 1D-myo-Inositol 3-phosphate + H2O <=> myo-Inositol + Orthophosphate (R01187, EC 3.1.3.25). Catalysed by myo-inositol-1(or 4)-monophosphatase: LVD15_09635.
* D-Glucose => D-Glucose 6-phosphate. ATP + D-Glucose <=> ADP + D-Glucose 6-phosphate (R00299, EC 2.7.1.2). Catalysed by glucokinase: LVD15_00685, LVD15_19225, LVD15_20560.

Compounds on the reference map, across all species
D-Glucose; D-Glucose 6-phosphate; D-Glucose 1-phosphate; myo-Inositol; Streptomycin; dTDP-4-dehydro-beta-L-rhamnose; 2,4,6/3,5-Pentahydroxycyclohexanone; dTDP-glucose; Streptidine 6-phosphate; Streptomycin 6-phosphate; 1-Amino-1-deoxy-scyllo-inositol; Dihydrostreptomycin 6-phosphate; 1-Amino-1-deoxy-scyllo-inositol 4-phosphate; 1-Guanidino-1-deoxy-scyllo-inositol 4-phosphate; 1D-1-Guanidino-3-amino-1,3-dideoxy-scyllo-inositol; dTDP-L-rhamnose; dTDP-L-dihydrostreptose; 1D-myo-Inositol 3-phosphate; 1-Guanidino-1-deoxy-scyllo-inositol; 1D-1-Guanidino-1-deoxy-3-dehydro-scyllo-inositol; O-(1->4)-alpha-L-Dihydrostreptosyl-streptidine 6-phosphate; NDP-N-methyl-L-glucosamine; N1-Amidinostreptamine 6-phosphate; dTDP-4-oxo-6-deoxy-D-glucose

Modules complete in this genome
* dTDP-L-Rha biosynthesis, Glc-1P => dTDP-L-Rha (M00793)

Related pathways
* Polyketide sugar unit biosynthesis
